A KEGG organism pathway
Organism: Klebsiella quasipneumoniae (Prokaryotes > Bacteria > Enterobacteria > Klebsiella)
Genes are placed on KEGG's reference pathway by orthology. The organism may not use every step.

[Reaction sequence 1 (genes listed for only part of it)]
(1) L-Glutamate => 4-Aminobutanoate. Reaction R00261. No gene is listed for this step.
(2) 4-Aminobutanoate <=> Succinate semialdehyde. 4-Aminobutanoate + 2-Oxoglutarate <=> Succinate semialdehyde + L-Glutamate (R01648, EC 2.6.1.19). Catalysed by 4-aminobutyrate aminotransferase: AVR78_02965; 4-aminobutyrate aminotransferase / (S)-3-amino-2-methylpropionate transaminase / 5-aminovalerate transaminase: AVR78_09595.
(3) Succinate semialdehyde => Succinate. Succinate semialdehyde + NAD+ + H2O <=> Succinate + NADH + H+ (R00713, EC 1.2.1.16, 1.2.1.24). Catalysed by succinate-semialdehyde dehydrogenase / glutarate-semialdehyde dehydrogenase: gabD (AVR78_13885), AVR78_07715, AVR78_09600; succinate-semialdehyde dehydrogenase: AVR78_17300. Alternatively: Succinate semialdehyde + NADP+ + H2O <=> Succinate + NADPH + H+ (R00714, EC 1.2.1.16, 1.2.1.79). Catalysed by succinate-semialdehyde dehydrogenase / glutarate-semialdehyde dehydrogenase: gabD, AVR78_07715, AVR78_09600; succinate-semialdehyde dehydrogenase: AVR78_17300.

[Further reactions]
* L-Glutamate <=> Ammonia + 2-Oxoglutarate. L-Glutamate + NAD+ + H2O <=> 2-Oxoglutarate + Ammonia + NADH + H+ (R00243, EC 1.4.1.3). Catalysed by glutamate dehydrogenase (NAD(P)+): AVR78_16545.
* L-Glutamate <=> Ammonia + 2-Oxoglutarate. L-Glutamate + NADP+ + H2O <=> 2-Oxoglutarate + Ammonia + NADPH + H+ (R00248, EC 1.4.1.13, 1.4.1.3, 1.4.1.4). Catalysed by glutamate dehydrogenase (NAD(P)+): AVR78_16545; glutamate dehydrogenase (NADP+): AVR78_15430; glutamate synthase (NADPH) large chain: AVR78_01975; glutamate synthase (NADPH) small chain: AVR78_01980.
* L-Glutamine + 2-Oxoglutarate => L-Glutamate. 2 L-Glutamate + NADP+ <=> L-Glutamine + 2-Oxoglutarate + NADPH + H+ (R00114, EC 1.4.1.13). Catalysed by glutamate synthase (NADPH) large chain: AVR78_01975; glutamate synthase (NADPH) small chain: AVR78_01980.
* L-Glutamate => L-Glutamine. ATP + L-Glutamate + Ammonia <=> ADP + Orthophosphate + L-Glutamine (R00253, EC 6.3.1.2). Catalysed by glutamine synthetase: AVR78_04735.
* L-Glutamine => Ammonia + L-Glutamate. L-Glutamine + H2O <=> L-Glutamate + Ammonia (R00256, EC 3.5.1.2, 6.3.5.5). Catalysed by glutaminase: AVR78_17305; carbamoyl-phosphate synthase large subunit: AVR78_08405; carbamoyl-phosphate synthase small subunit: AVR78_08400.
* L-Glutamine => Carbamoyl phosphate. 2 ATP + L-Glutamine + HCO3- + H2O <=> 2 ADP + Orthophosphate + L-Glutamate + Carbamoyl phosphate (R00575, EC 6.3.5.5). Catalysed by carbamoyl-phosphate synthase large subunit: AVR78_08405; carbamoyl-phosphate synthase small subunit: AVR78_08400.
* 2-Oxoglutaramate => 2-Oxoglutarate. 2-Oxoglutaramate + H2O <=> 2-Oxoglutarate + Ammonia (R00269, EC 3.5.1.3). Catalysed by omega-amidase: AVR78_09425.
* L-Glutamine => D-Glucosamine 6-phosphate. L-Glutamine + D-Fructose 6-phosphate <=> L-Glutamate + D-Glucosamine 6-phosphate (R00768, EC 2.6.1.16). Catalysed by glutamine---fructose-6-phosphate transaminase (isomerizing): AVR78_04510.
* L-Glutamine => 5-Phosphoribosylamine. 5-Phosphoribosylamine + Diphosphate + L-Glutamate <=> L-Glutamine + 5-Phospho-alpha-D-ribose 1-diphosphate + H2O (R01072, EC 2.4.2.14). Catalysed by amidophosphoribosyltransferase: AVR78_22815.
* (S)-1-Pyrroline-5-carboxylate <=> L-Glutamate. (S)-1-Pyrroline-5-carboxylate + NAD+ + 2 H2O <=> L-Glutamate + NADH + H+ (R00707, EC 1.2.1.88). Catalysed by RHH-type transcriptional regulator, proline utilization regulon repressor / proline dehydrogenase / delta 1-pyrroline-5-carboxylate dehydrogenase: putA (AVR78_14245).
* (S)-1-Pyrroline-5-carboxylate <=> L-Glutamate. (S)-1-Pyrroline-5-carboxylate + NADP+ + 2 H2O <=> L-Glutamate + NADPH + H+ (R00708, EC 1.2.1.88). Catalysed by RHH-type transcriptional regulator, proline utilization regulon repressor / proline dehydrogenase / delta 1-pyrroline-5-carboxylate dehydrogenase: putA.
* L-Alanine <=> Pyruvate. L-Alanine + 2-Oxoglutarate <=> Pyruvate + L-Glutamate (R00258, EC 2.6.1.2). Catalysed by alanine-synthesizing transaminase: AVR78_22700.
* 2-Oxosuccinamate => Oxaloacetate. 2-Oxosuccinamate + H2O <=> Oxaloacetate + Ammonia (R00348, EC 3.5.1.3). Catalysed by omega-amidase: AVR78_09425.
* L-Aspartate <=> Oxaloacetate. L-Aspartate + 2-Oxoglutarate <=> Oxaloacetate + L-Glutamate (R00355, EC 2.6.1.1). Catalysed by aspartate aminotransferase: AVR78_13600.
* L-Aspartate => Oxaloacetate. L-Aspartate + H2O + Oxygen <=> Oxaloacetate + Ammonia + Hydrogen peroxide (R00357, EC 1.4.3.16). Catalysed by L-aspartate oxidase: AVR78_24075.
* L-Aspartate => L-Asparagine. ATP + L-Aspartate + Ammonia <=> AMP + Diphosphate + L-Asparagine (R00483, EC 6.3.1.1). Catalysed by aspartate--ammonia ligase: AVR78_04595.
* L-Asparagine => L-Aspartate. L-Asparagine + H2O <=> L-Aspartate + Ammonia (R00485, EC 3.5.1.1). Catalysed by L-asparaginase: AVR78_15150, AVR78_15395; L-asparaginase / beta-aspartyl-peptidase: AVR78_13035.
* L-Aspartate => Fumarate. L-Aspartate <=> Fumarate + Ammonia (R00490, EC 4.3.1.1). Catalysed by aspartate ammonia-lyase: AVR78_06540.
* L-Aspartate <=> L-Asparagine. ATP + L-Aspartate + L-Glutamine + H2O <=> AMP + Diphosphate + L-Asparagine + L-Glutamate (R00578, EC 6.3.5.4). Catalysed by asparagine synthase (glutamine-hydrolysing): asnB (AVR78_12155).
* L-Aspartate => N6-(1,2-Dicarboxyethyl)-AMP. GTP + IMP + L-Aspartate <=> GDP + Orthophosphate + N6-(1,2-Dicarboxyethyl)-AMP (R01135, EC 6.3.4.4). Catalysed by adenylosuccinate synthase: AVR78_06795.
* N6-(1,2-Dicarboxyethyl)-AMP => Fumarate. N6-(1,2-Dicarboxyethyl)-AMP <=> Fumarate + AMP (R01083, EC 4.3.2.2). Catalysed by adenylosuccinate lyase: AVR78_14760.
* L-Aspartate => N-Carbamoyl-L-aspartate. Carbamoyl phosphate + L-Aspartate <=> Orthophosphate + N-Carbamoyl-L-aspartate (R01397, EC 2.1.3.2). Catalysed by aspartate carbamoyltransferase catalytic subunit: AVR78_07180; aspartate carbamoyltransferase regulatory subunit: AVR78_07175.
* L-Aspartate => N-(L-Arginino)succinate. ATP + L-Citrulline + L-Aspartate <=> AMP + Diphosphate + N-(L-Arginino)succinate (R01954, EC 6.3.4.5). Catalysed by argininosuccinate synthase: AVR78_01755.
* N-(L-Arginino)succinate => Fumarate. N-(L-Arginino)succinate <=> Fumarate + L-Arginine (R01086, EC 4.3.2.1). Catalysed by argininosuccinate lyase: AVR78_05090.

This pathway is Alanine, aspartate and glutamate metabolism - Klebsiella quasipneumoniae.
KEGG pathway kqu00250
Class: Metabolism > Amino acid metabolism
